IMP biosynthesis via de novo pathway in Rufibacter ruber

Class: Purine metabolism. Proteins placed by automatic annotation (unreviewed entries).

Sub-pathway: IMP from 5-formamido-1-(5-phospho-D-ribosyl)imidazole-4-carboxamide
Step 1 of 1: IMP cyclohydrolase (EC 3.5.4.10); phosphoribosylaminoimidazolecarboxamide formyltransferase (EC 2.1.2.3). Genes: purH (FHS90_002841, A0A839GTB4)
  IMP + H2O = 5-formamido-1-(5-phospho-D-ribosyl)imidazole-4-carboxamide [RHEA:18445]
  (6R)-10-formyltetrahydrofolate + 5-amino-1-(5-phospho-beta-D-ribosyl)imidazole-4-carboxamide = 5-formamido-1-(5-phospho-D-ribosyl)imidazole-4-carboxamide + (6S)-5,6,7,8-tetrahydrofolate [RHEA:22192]

Sub-pathway: N(1)-(5-phospho-D-ribosyl)glycinamide from 5-phospho-alpha-D-ribose 1-diphosphate
Step 2 of 2: phosphoribosylamine--glycine ligase (EC 6.3.4.13). Genes: purD (FHS90_001640, A0A839GDE6)
  5-phospho-beta-D-ribosylamine + glycine + ATP = N(1)-(5-phospho-beta-D-ribosyl)glycinamide + ADP + phosphate + H(+) [RHEA:17453]

Sub-pathway: N(2)-formyl-N(1)-(5-phospho-D-ribosyl)glycinamide from N(1)-(5-phospho-D-ribosyl)glycinamide (10-formyl THF route)
Step 1 of 1: phosphoribosylglycinamide formyltransferase 1 (EC 2.1.2.2). Genes: purN (FHS90_002839, A0A839GRI2)
  N(1)-(5-phospho-beta-D-ribosyl)glycinamide + (6R)-10-formyltetrahydrofolate = N(2)-formyl-N(1)-(5-phospho-beta-D-ribosyl)glycinamide + (6S)-5,6,7,8-tetrahydrofolate + H(+) [RHEA:15053]

Sub-pathway: 5-amino-1-(5-phospho-D-ribosyl)imidazole from N(2)-formyl-N(1)-(5-phospho-D-ribosyl)glycinamide
Step 1 of 2: phosphoribosylformylglycinamidine synthase (EC 6.3.5.3). Genes: purS (FHS90_001192, A0A839GNI0), purL (FHS90_002911, A0A839GTI5)
  N(2)-formyl-N(1)-(5-phospho-beta-D-ribosyl)glycinamide + L-glutamine + ATP + H2O = 2-formamido-N(1)-(5-O-phospho-beta-D-ribosyl)acetamidine + L-glutamate + ADP + phosphate + H(+) [RHEA:17129]
Step 1 of 2: phosphoribosylformylglycinamidine synthase (EC 6.3.5.3); glutaminase (EC 3.5.1.2). Genes: purQ (FHS90_001197, A0A839GRM7)
  N(2)-formyl-N(1)-(5-phospho-beta-D-ribosyl)glycinamide + L-glutamine + ATP + H2O = 2-formamido-N(1)-(5-O-phospho-beta-D-ribosyl)acetamidine + L-glutamate + ADP + phosphate + H(+) [RHEA:17129]
  L-glutamine + H2O = L-glutamate + NH4(+) [RHEA:15889]
Step 2 of 2: phosphoribosylformylglycinamidine cyclo-ligase (EC 6.3.3.1). Genes: FHS90_000749 (A0A839GM86)
  2-formamido-N(1)-(5-O-phospho-beta-D-ribosyl)acetamidine + ATP = 5-amino-1-(5-phospho-beta-D-ribosyl)imidazole + ADP + phosphate + H(+) [RHEA:23032]

Sub-pathway: 5-amino-1-(5-phospho-D-ribosyl)imidazole-4-carboxylate from 5-amino-1-(5-phospho-D-ribosyl)imidazole (N5-CAIR route)
Step 1 of 2: 5-(carboxyamino)imidazole ribonucleotide synthase (EC 6.3.4.18). Genes: purK (FHS90_001409, A0A839GGI5)
  5-amino-1-(5-phospho-beta-D-ribosyl)imidazole + hydrogencarbonate + ATP = 5-carboxyamino-1-(5-phospho-D-ribosyl)imidazole + ADP + phosphate + 2 H(+) [RHEA:19317]
Step 2 of 2: 5-(carboxyamino)imidazole ribonucleotide mutase (EC 5.4.99.18). Genes: purE (FHS90_001408, A0A839GCR2)
  5-carboxyamino-1-(5-phospho-D-ribosyl)imidazole + H(+) = 5-amino-1-(5-phospho-D-ribosyl)imidazole-4-carboxylate [RHEA:13193]

Sub-pathway: 5-amino-1-(5-phospho-D-ribosyl)imidazole-4-carboxamide from 5-amino-1-(5-phospho-D-ribosyl)imidazole-4-carboxylate
Step 1 of 2: phosphoribosylaminoimidazolesuccinocarboxamide synthase (EC 6.3.2.6). Genes: purC (FHS90_002487, A0A839GTP3)
  5-amino-1-(5-phospho-D-ribosyl)imidazole-4-carboxylate + L-aspartate + ATP = (2S)-2-[5-amino-1-(5-phospho-beta-D-ribosyl)imidazole-4-carboxamido]succinate + ADP + phosphate + 2 H(+) [RHEA:22628]
Step 2 of 2: adenylosuccinate lyase (EC 4.3.2.2). Genes: FHS90_003277 (A0A839GUI7)
  (2S)-2-[5-amino-1-(5-phospho-beta-D-ribosyl)imidazole-4-carboxamido]succinate = 5-amino-1-(5-phospho-beta-D-ribosyl)imidazole-4-carboxamide + fumarate [RHEA:23920]
  N(6)-(1,2-dicarboxyethyl)-AMP = fumarate + AMP [RHEA:16853]

Sub-pathway: formate from 10-formyl-5,6,7,8-tetrahydrofolate
Step 1 of 1: formyltetrahydrofolate deformylase (EC 3.5.1.10). Genes: purU (FHS90_000558, A0A839GLK4)
  (6R)-10-formyltetrahydrofolate + H2O = (6S)-5,6,7,8-tetrahydrofolate + formate + H(+) [RHEA:19833]
